A KEGG organism pathway
Organism: Lactiplantibacillus argentoratensis (Prokaryotes > Bacteria > Bacilli > Lactiplantibacillus)
The steps and any description are KEGG's general ones. This genome's genes are matched to them by orthology.

Genes
- LPA65_14865: beta-galactosidase [K01190; EC 3.2.1.23]
- LPA65_14870: beta-galactosidase small subunit [K01190; EC 3.2.1.23]

The pathway described above: Other glycan degradation - Lactiplantibacillus argentoratensis
KEGG pathway larg00511
Class: Metabolism > Glycan biosynthesis and metabolism
